# Arginine biosynthesis - Pectobacterium polaris
KEGG pathway ppoa00220
Organism: Pectobacterium polaris (Prokaryotes > Bacteria > Enterobacteria > Pectobacterium)
Projected from a reference pathway through KEGG orthologs, so not all of it need apply to this organism.
Only part of this genome's gene assignments is listed here.
Class: Metabolism > Amino acid metabolism

[Ornithine biosynthesis, glutamate => ornithine (module M00028, complete in this genome)]
(1) L-Glutamate => N-Acetyl-L-glutamate. Acetyl-CoA + L-Glutamate <=> CoA + N-Acetyl-L-glutamate (R00259, EC 2.3.1.1). Catalysed by amino-acid N-acetyltransferase: BJK05_21630.
(2) N-Acetyl-L-glutamate => N-Acetyl-L-glutamate 5-phosphate. ATP + N-Acetyl-L-glutamate <=> ADP + N-Acetyl-L-glutamate 5-phosphate (R02649, EC 2.7.2.8). Catalysed by acetylglutamate kinase: BJK05_17490.
(3) N-Acetyl-L-glutamate 5-phosphate => N-Acetyl-L-glutamate 5-semialdehyde. N-Acetyl-L-glutamate 5-semialdehyde + Orthophosphate + NADP+ <=> N-Acetyl-L-glutamate 5-phosphate + NADPH + H+ (R03443, EC 1.2.1.38). Catalysed by N-acetyl-gamma-glutamyl-phosphate reductase: BJK05_17485.
(4) N-Acetyl-L-glutamate 5-semialdehyde => N-Acetylornithine. N-Acetylornithine + 2-Oxoglutarate <=> N-Acetyl-L-glutamate 5-semialdehyde + L-Glutamate (R02283, EC 2.6.1.11). Catalysed by acetylornithine/N-succinyldiaminopimelate aminotransferase: BJK05_14270.
(5) N-Acetylornithine => L-Ornithine. N-Acetylornithine + H2O <=> Acetate + L-Ornithine (R00669, EC 3.5.1.16). Catalysed by acetylornithine deacetylase: BJK05_17480.

[Arginine biosynthesis, ornithine => arginine (module M00844, complete in this genome)]
(1) Carbamoyl phosphate + L-Ornithine => L-Citrulline. Carbamoyl phosphate + L-Ornithine <=> Orthophosphate + L-Citrulline (R01398, EC 2.1.3.3). Catalysed by ornithine carbamoyltransferase: BJK05_18690.
(2) L-Citrulline + L-Aspartate => N-(L-Arginino)succinate. ATP + L-Citrulline + L-Aspartate <=> AMP + Diphosphate + N-(L-Arginino)succinate (R01954, EC 6.3.4.5). Catalysed by argininosuccinate synthase: BJK05_17050.
(3) N-(L-Arginino)succinate => L-Arginine + Fumarate. N-(L-Arginino)succinate <=> Fumarate + L-Arginine (R01086, EC 4.3.2.1). Catalysed by argininosuccinate lyase: BJK05_17495.

[Ornithine-ammonia cycle (module M00978, partly present)]
(1) Ammonia => L-Glutamine. ATP + L-Glutamate + Ammonia <=> ADP + Orthophosphate + L-Glutamine (R00253, EC 6.3.1.2). Catalysed by glutamine synthetase: BJK05_16660.
(2) L-Glutamine => Carbamoyl phosphate. 2 ATP + L-Glutamine + HCO3- + H2O <=> 2 ADP + Orthophosphate + L-Glutamate + Carbamoyl phosphate (R00575, EC 6.3.5.5). Catalysed by carbamoyl-phosphate synthase large subunit: BJK05_13280; carbamoyl-phosphate synthase small subunit: BJK05_13285.
(3) Carbamoyl phosphate => L-Citrulline. Reaction R01398 (BJK05_18690), as in step 1 of module M00844.
(4) L-Citrulline => N-(L-Arginino)succinate. Reaction R01954 (BJK05_17050), as in step 2 of module M00844.
(5) N-(L-Arginino)succinate => L-Arginine. Reaction R01086 (BJK05_17495), as in step 3 of module M00844.
(6) L-Arginine => CO2 + Ammonia. Reaction R13308.

[Further reactions]
  N-Acetyl-L-citrulline => L-Citrulline. N-Acetyl-L-citrulline + H2O <=> Acetate + L-Citrulline (R09107, EC 3.5.1.16). Catalysed by acetylornithine deacetylase: BJK05_17480.
  L-Glutamate <=> Ammonia. L-Glutamate + NADP+ + H2O <=> 2-Oxoglutarate + Ammonia + NADPH + H+ (R00248, EC 1.4.1.4). Catalysed by glutamate dehydrogenase (NADP+): BJK05_16775.
  L-Glutamine => Ammonia. L-Glutamine + H2O <=> L-Glutamate + Ammonia (R00256, EC 6.3.5.5). Catalysed by carbamoyl-phosphate synthase large subunit: BJK05_13280; carbamoyl-phosphate synthase small subunit: BJK05_13285.
  Urea <=> Urea-1-carboxylate. ATP + Urea + HCO3- <=> ADP + Orthophosphate + Urea-1-carboxylate (R00774, EC 6.3.4.6). Catalysed by urea/guanidine carboxylase: BJK05_05825, BJK05_06835.
  Urea-1-carboxylate => CO2. Urea-1-carboxylate + H2O <=> 2 CO2 + 2 Ammonia (R00005, EC 3.5.1.54). Catalysed by allophanate hydrolase: BJK05_05830.
  2-Oxoglutarate => L-Glutamate. L-Alanine + 2-Oxoglutarate <=> Pyruvate + L-Glutamate (R00258, EC 2.6.1.2). Catalysed by alanine-synthesizing transaminase: BJK05_09100.
  2-Oxoglutarate => L-Glutamate. L-Aspartate + 2-Oxoglutarate <=> Oxaloacetate + L-Glutamate (R00355, EC 2.6.1.1). Catalysed by aspartate aminotransferase: BJK05_03945.

[Modules complete in this genome]
  Ornithine biosynthesis, glutamate => ornithine (M00028)
  Arginine biosynthesis, ornithine => arginine (M00844)
